Malonyl-CoA biosynthesis in Alteromonas aestuariivivens

Class: Lipid metabolism. Proteins placed by automatic annotation (unreviewed entries).

Sub-pathway: malonyl-CoA from acetyl-CoA
Step 1 of 1: biotin carboxylase (EC 6.3.4.14). Genes: accC (DXV75_12585, A0A3D8M5L8)
  N(6)-biotinyl-L-lysyl-[protein] + hydrogencarbonate + ATP = N(6)-carboxybiotinyl-L-lysyl-[protein] + ADP + phosphate + H(+) [RHEA:13501]
Step 1 of 1: acetyl-CoA carboxytransferase (EC 2.1.3.15). Genes: accD (DXV75_14920, A0A3D8M3I7), accA (DXV75_14450, A0A3D8M5I3)
  N(6)-carboxybiotinyl-L-lysyl-[protein] + acetyl-CoA = N(6)-biotinyl-L-lysyl-[protein] + malonyl-CoA [RHEA:54728]
